L-alanine degradation via transaminase pathway in Acromyrmex insinuator

Class: Amino-acid degradation. Proteins placed by automatic annotation (unreviewed entries).

Sub-pathway: pyruvate from L-alanine
Step 1 of 1: alanine transaminase (EC 2.6.1.2). Genes: Gpt2_2 (G6Z75_0000490, A0A836EYU3), Gpt2_0 (G6Z75_0000487, A0A836J8R4), Gpt2_1 (G6Z75_0000489, A0A836JK64)
  L-alanine + 2-oxoglutarate = pyruvate + L-glutamate [RHEA:19453]
